Organism: Daucus carota
Source: MapMan bin assignment (PLAZA 5.0)

Genes assigned to this bin (4):
DCAR_007311 DCAR_009224 DCAR_014176 DCAR_030236

MapMan bin: External stimuli response > salinity > gibberellin-abscisic acid signalling pathways crosstalk > transcription factor (DELLA)
Identifier: 26.6.2.1
Parent bin: External stimuli response > salinity > gibberellin-abscisic acid signalling pathways crosstalk
